EMBL GEMs Hyphomicrobium zavarzinii ATCC 27496 ZV 622: Transport, Outer Membrane
Organism: Hyphomicrobium zavarzinii ATCC 27496 ZV 622
23 reactions and 8 genes.
The model file names no subsystems; reactions are grouped by the subsystem or pathway that their identifiers have in BiGG, VMH, KEGG or MetaCyc, so a group may be only a fragment of its pathway.

1. Ketogluconate transport via diffusion  extracellular to periplasm (2DHGLCNtex)
   2-Dehydro-D-gluconate [extracellular space] ⇌ 2-Dehydro-D-gluconate [periplasm]

2. 3-methylbutanoic acid transport via diffusion (extracellular to periplasm) (3MBtex)
   3-Methylbutanoic acid [extracellular space] ⇌ 3-Methylbutanoic acid [periplasm]
   Genes: WP_020087608.1

3. 4-Hydroxybenzoate transport (extracellular) (4HBZtex)
   4-Hydroxybenzoate [extracellular space] ⇌ 4-Hydroxybenzoate [periplasm]
   Genes: WP_020087608.1

4. Arsenate transporter (extracellular to periplasm) (ASO4tex)
   Arsenate [extracellular space] ⇌ Arsenate [periplasm]
   Genes: WP_020087608.1

5. Fatty acid (dodecanoate) transport via facilitated irreversible diffusion (extracellular to periplasm) (DDCAtexi)
   Dodecanoate (n-C12:0) [extracellular space] → Dodecanoate (n-C12:0) [periplasm]
   Genes: WP_020086774.1

6. Fe-enterobactin transport via ton system (extracellular) (FEENTERtonex)
   Fe-enterobactin [extracellular space] + H+ [periplasm] → H+ [cytosol] + Fe-enterobactin [periplasm]

7. Guanine transport via diffusion (extracellular to periplasm) (GUAtex)
   Guanine [extracellular space] ⇌ Guanine [periplasm]
   Genes: WP_020087608.1

8. Hexadecanoate transport via facilitated irreversible diffusion (extracellular to periplasm) (HDCAtexi)
   Hexadecanoate (n-C16:0) [extracellular space] → Hexadecanoate (n-C16:0) [periplasm]
   Genes: WP_020086774.1

9. Hexadecenoate transport via facilitated irreversible diffusion (extracellular to periplasm) (HDCEAtexi)
   Hexadecenoate (n-C16:1) [extracellular space] → Hexadecenoate (n-C16:1) [periplasm]
   Genes: WP_020086774.1

10. 4-hydroxyphenylacetate transport via diffusion (extracellular to periplasm) (HPAtex)
   4-Hydroxyphenylacetate [extracellular space] ⇌ 4-Hydroxyphenylacetate [periplasm]
   Genes: WP_020087297.1

11. Isobutyrate transport via diffusion (extracellular to periplasm) (IBTtex)
   Isobutyrate [extracellular space] ⇌ Isobutyrate [periplasm]
   Genes: WP_020087608.1

12. KDO(2)-lipid IV A transport via vector (periplasm to extracellular) (K2L4Atex)
   KDO(2)-lipid IV(A) [periplasm] → KDO(2)-lipid IV(A) [extracellular space]

13. L-cysteate transport via ABC system  (extracellular to periplasm) (LCYSTtex)
   L-Cysteate [extracellular space] ⇌ L-Cysteate [periplasm]
   Genes: WP_020087608.1

14. Octadecanoate transport via facilitated irreversible diffusion (extracellular to periplasm) (OCDCAtexi)
   Octadecanoate (n-C18:0) [extracellular space] → Octadecanoate (n-C18:0) [periplasm]
   Genes: WP_020086774.1

15. Octadecenoate (n-C18:1) transport via facilitated irreversible diffusion (extracellular to periplasm) (OCDCEAtexi)
   Octadecenoate (n-C18:1) [extracellular space] → Octadecenoate (n-C18:1) [periplasm]
   Genes: WP_020086774.1

16. Salmochelin S4 Fe III transport via ton system extracellular (SALCHS4FEtonex)
   H+ [periplasm] + Salmochelin-S4-Fe-III [extracellular space] → H+ [cytosol] + Salmochelin-S4-Fe-III [periplasm]

17. Toluene  outer membrane porin transport (TOLtex)
   Toluene [extracellular space] ⇌ Toluene [periplasm]
   Genes: WP_020087608.1

18. Tetradecanoate transport via facilitated irreversible diffusion (extracellular to periplasm) (TTDCAtexi)
   Tetradecanoate (n-C14:0) [extracellular space] → Tetradecanoate (n-C14:0) [periplasm]
   Genes: WP_020086774.1

19. Tetradecenoate transport via facilitated irreversible diffusion (extracellular to periplasm) (TTDCEAtexi)
   Tetradecenoate (n-C14:1) [extracellular space] → Tetradecenoate (n-C14:1) [periplasm]
   Genes: WP_020086774.1

20. Novobiocin transport via diffusion (extracellular to periplasm) (NOVBCNtex)
   Novobiocin [extracellular space] ⇌ Novobiocin [periplasm]
   Genes: none (spontaneous)

21. Novobiocin transport via TolC system (NOVBCNtpp)
   H+ [periplasm] + Novobiocin [periplasm] → H+ [cytosol] + Novobiocin [extracellular space]
   Genes: (WP_020086321.1 and WP_020087037.1 and WP_020087141.1) or (WP_020087037.1 and WP_020087038.1 and WP_020087141.1) or (WP_020087037.1 and WP_020087141.1 and WP_083929133.1)

22. Rifampin transport via diffusion (extracellular to periplasm) (RFAMPtex)
   Rifampin [extracellular space] ⇌ Rifampin [periplasm]
   Genes: none (spontaneous)

23. Rifampin transport via TolC system (RFAMPtpp)
   H+ [periplasm] + Rifampin [periplasm] → H+ [cytosol] + Rifampin [extracellular space]
   Genes: (WP_020086321.1 and WP_020087037.1 and WP_020087141.1) or (WP_020087037.1 and WP_020087038.1 and WP_020087141.1) or (WP_020087037.1 and WP_020087141.1 and WP_083929133.1)